MapMan bin: Cytoskeleton organisation > actin and tubulin folding > Prefoldin co-chaperone complex > component PFD4
Species: Arabidopsis thaliana
Database: MapMan bin assignment (PLAZA 5.0)
Identifier: 20.3.2.4
Parent bin: Cytoskeleton organisation > actin and tubulin folding > Prefoldin co-chaperone complex

Genes assigned to this bin (1):
- AIP3 (ABI3-interacting protein 3)
